Quorum sensing - Neisseria wadsworthii
KEGG pathway nwd02024
Organism: Neisseria wadsworthii (Prokaryotes > Bacteria > Betaproteobacteria > Neisseria)
Derived from the reference map by orthology, which does not show that the pathway is active here.
Class: Cellular Processes > Cellular community - prokaryotes

Quorum sensing (QS) is a regulatory system that allows bacteria to share information about cell density and adjust gene expression accordingly. All QS bacteria produce and release chemical signal molecules called autoinducers (AIs) that increase in concentration as a function of cell density. The most commonly studied AIs belong to one of the following three categories: acylated homoserine lactones, also referred to as AI-1, used by Gram-negative bacteria; peptide signals, used by Gram-positive bacteria; and AI-2, used by both Gram-negative and Gram-positive bacteria. QS can be divided into at least 4 steps: production of AIs by the bacterial cell; release of AIs, either actively or passively, into the surrounding environment; recognition of AIs by specific receptors; and leading to changes in gene regulation once they exceed a threshold concentration. The processes controlled by QS include virulence, competence, conjugation, antibiotic production, motility, sporulation, and biofilm formation.

## Interactions and regulation (reference wiring, genes placed by orthology)
  luxS is linked to R-THMF (relation type not given).

## Genes
  H3L96_00570: transcriptional repressor [K09823]
  secG (H3L96_00665): preprotein translocase subunit SecG [K03075]
  secE (H3L96_01465): preprotein translocase subunit SecE [K03073]
  H3L96_01695: efflux transporter outer membrane subunit [K18139]
  luxS (H3L96_01810): S-ribosylhomocysteine lyase [K07173; EC 4.4.1.21]
  ftsY (H3L96_03065): signal recognition particle-docking protein FtsY [K03110]
  aroG (H3L96_03795): 3-deoxy-7-phosphoheptulonate synthase AroG [K01626; EC 2.5.1.54]
  secB (H3L96_04665): protein-export chaperone SecB [K03071]
  H3L96_05305: PhzF family phenazine biosynthesis protein [K06998; EC 5.3.3.17]
  secY (H3L96_05635): preprotein translocase subunit SecY [K03076]
  yajC (H3L96_06290): preprotein translocase subunit YajC [K03210]
  ribD (H3L96_07115): bifunctional diaminohydroxyphosphoribosylaminopyrimidine deaminase/5-amino-6-(5-phosphoribosylamino)uracil reductase RibD [K11752; EC 3.5.4.26, 1.1.1.193]
  H3L96_07645: aminodeoxychorismate/anthranilate synthase component II [K01658; EC 4.1.3.27]
  ffh (H3L96_07795): signal recognition particle protein [K03106; EC 3.6.5.4]
  secA (H3L96_07990): preprotein translocase subunit SecA [K03070; EC 7.4.2.8]
  H3L96_08100: Ig-like domain repeat protein [K20276]
  H3L96_08215: AMP-binding protein [K01897; EC 6.2.1.3]
  H3L96_08730: efflux transporter outer membrane subunit [K18139]
  hfq (H3L96_10850): RNA chaperone Hfq [K03666]
  H3L96_11795: anthranilate synthase component I [K01657; EC 4.1.3.27]
  ribA (H3L96_11955): GTP cyclohydrolase II [K01497; EC 3.5.4.25]
  yidC (H3L96_11975): membrane protein insertase YidC [K03217]

## Compounds on the reference map, across all species
Oxygen; Orthophosphate; Sulfate; Succinate semialdehyde; 4-Aminobutanoate; L-Noradrenaline; L-Adrenaline; L-Fucose; N-Butyryl-L-homoserine lactone; N-(3-Oxooctanoyl)homoserine lactone; N-Heptanoylhomoserine lactone; N-(3-Hydroxy-7-cis-tetradecenoyl)homoserine lactone; 2-Heptyl-3-hydroxy-quinolone; AI-2; 3',5'-Cyclic diGMP; CAI-1; N-Acyl-L-homoserine lactone; cis-11-Methyl-2-dodecenoic acid; 2-Heptyl-4(1H)-quinolone; N-(4-Coumaroyl)-L-homoserine lactone; (4S)-4-Hydroxy-5-phosphooxypentane-2,3-dione; N-(3-Hydroxybutanoyl)-L-homoserine lactone; N-Hexanoyl-L-homoserine lactone; N-(3-Oxohexanoyl)-L-homoserine lactone; N-Octanoyl-L-homoserine lactone; N-3-Hydroxyoctanoyl-L-homoserine lactone; N-3-Oxo-dodecanoyl-L-homoserine lactone; cis-2-Dodecenoic acid; AIP-1; CSP; CSP; Blp; SHP2; SHP3; cCF10; iCF10; cAD1; iAD1; ComX pheromone; PhrA pentapeptide; PhrC pentapeptide; PhrE pentapeptide; PhrF pentapeptide; PhrG pentapeptide; PhrH pentapeptide; PhrK pentapeptide; NprX peptide; PapR peptide; AIP-2; AIP-3; AIP-4; AgrD peptide; AgrD1 peptide; GBAP; R-THMF

## Related pathways
  Phenazine biosynthesis; Flagellar assembly
